Erythritol degradation in Phenylobacterium kunshanense

Class: Carbohydrate metabolism. Proteins placed by automatic annotation (unreviewed entries).

Member: L-erythrulose-1-phosphate isomerase (EC 5.3.1.33). Genes: tpiA (DJ019_02665, A0A328BSW3)
  L-erythrulose 1-phosphate = D-erythrulose 4-phosphate [RHEA:49588]
